Pathway: Virion - Flavivirus and Alphavirus - Haliaeetus albicilla (white-tailed eagle)
KEGG pathway hald03264
Organism: Haliaeetus albicilla (white-tailed eagle) (Eukaryotes > Animals > Birds > Accipitriformes)
Genes are placed on KEGG's reference pathway by orthology. The organism may not use every step.
Class: Genetic Information Processing > Information processing in viruses

## Genes
* TYRO3 (104325300): tyrosine-protein kinase receptor TYRO3 [K05116; EC 2.7.10.1]
* 104323931: hepatic lectin-like [K06563]
